A KEGG organism pathway
Organism: Corynebacterium ulcerans 809 (Prokaryotes > Bacteria > Actinomycetota > Corynebacterium)
The steps and any description are KEGG's general ones. This genome's genes are matched to them by orthology.

Reaction sequence 1
1) L-Aspartate => 4-Phospho-L-aspartate. ATP + L-Aspartate <=> ADP + 4-Phospho-L-aspartate (R00480, EC 2.7.2.4). Catalysed by aspartate kinase: lysC (CULC809_00222).
2) 4-Phospho-L-aspartate => L-Aspartate 4-semialdehyde. L-Aspartate 4-semialdehyde + Orthophosphate + NADP+ <=> 4-Phospho-L-aspartate + NADPH + H+ (R02291, EC 1.2.1.11). Catalysed by aspartate-semialdehyde dehydrogenase: asd (CULC809_00224).
3) L-Aspartate 4-semialdehyde => (2S,4S)-4-Hydroxy-2,3,4,5-tetrahydrodipicolinate. L-Aspartate 4-semialdehyde + Pyruvate <=> (2S,4S)-4-Hydroxy-2,3,4,5-tetrahydrodipicolinate + H2O (R10147, EC 4.3.3.7). Catalysed by 4-hydroxy-tetrahydrodipicolinate synthase: dapA (CULC809_01361), CULC809_01711, nanA (CULC809_02149).
4) (2S,4S)-4-Hydroxy-2,3,4,5-tetrahydrodipicolinate => 2,3,4,5-Tetrahydrodipicolinate. 2,3,4,5-Tetrahydrodipicolinate + NAD+ + H2O <=> (2S,4S)-4-Hydroxy-2,3,4,5-tetrahydrodipicolinate + NADH + H+ (R04198, EC 1.17.1.8). Catalysed by 4-hydroxy-tetrahydrodipicolinate reductase: dapB (CULC809_01363). Alternatively: 2,3,4,5-Tetrahydrodipicolinate + NADP+ + H2O <=> (2S,4S)-4-Hydroxy-2,3,4,5-tetrahydrodipicolinate + NADPH + H+ (R04199, EC 1.17.1.8). Catalysed by 4-hydroxy-tetrahydrodipicolinate reductase: dapB.
5) 2,3,4,5-Tetrahydrodipicolinate => N-Succinyl-2-L-amino-6-oxoheptanedioate. Succinyl-CoA + 2,3,4,5-Tetrahydrodipicolinate + H2O <=> CoA + N-Succinyl-2-L-amino-6-oxoheptanedioate (R04365, EC 2.3.1.117). Catalysed by 2,3,4,5-tetrahydropyridine-2,6-dicarboxylate N-succinyltransferase: dapD (CULC809_00822), CULC809_00824.
6) N-Succinyl-2-L-amino-6-oxoheptanedioate <=> N-Succinyl-LL-2,6-diaminoheptanedioate. N-Succinyl-LL-2,6-diaminoheptanedioate + 2-Oxoglutarate <=> N-Succinyl-2-L-amino-6-oxoheptanedioate + L-Glutamate (R04475, EC 2.6.1.17). Catalysed by acetylornithine/N-succinyldiaminopimelate aminotransferase: argD (CULC809_01007); N-succinyldiaminopimelate aminotransferase: CULC809_00633.
7) N-Succinyl-LL-2,6-diaminoheptanedioate => LL-2,6-Diaminoheptanedioate. N-Succinyl-LL-2,6-diaminoheptanedioate + H2O <=> Succinate + LL-2,6-Diaminoheptanedioate (R02734, EC 3.5.1.18). Catalysed by succinyl-diaminopimelate desuccinylase: dapE (CULC809_00825).
8) LL-2,6-Diaminoheptanedioate <=> meso-2,6-Diaminoheptanedioate (R02735, EC 5.1.1.7). Catalysed by diaminopimelate epimerase: dapF (CULC809_01339).
9) meso-2,6-Diaminoheptanedioate => L-Lysine. meso-2,6-Diaminoheptanedioate <=> L-Lysine + CO2 (R00451, EC 4.1.1.20). Catalysed by diaminopimelate decarboxylase: odc (CULC809_00663), lysA (CULC809_00878).

Further reactions
  meso-2,6-Diaminoheptanedioate => UDP-N-acetylmuramoyl-L-alanyl-gamma-D-glutamyl-meso-2,6-diaminopimelate. ATP + UDP-N-acetylmuramoyl-L-alanyl-D-glutamate + meso-2,6-Diaminoheptanedioate <=> ADP + Orthophosphate + UDP-N-acetylmuramoyl-L-alanyl-gamma-D-glutamyl-meso-2,6-diaminopimelate (R02788, EC 6.3.2.13). Catalysed by UDP-N-acetylmuramoyl-L-alanyl-D-glutamate--2,6-diaminopimelate ligase: murE (CULC809_01501).
  UDP-N-acetylmuramoyl-L-alanyl-gamma-D-glutamyl-meso-2,6-diaminopimelate => UDP-N-acetylmuramoyl-L-alanyl-D-glutamyl-6-carboxy-L-lysyl-D-alanyl-D-alanine. ATP + UDP-N-acetylmuramoyl-L-alanyl-gamma-D-glutamyl-meso-2,6-diaminopimelate + D-Alanyl-D-alanine <=> ADP + Orthophosphate + UDP-N-acetylmuramoyl-L-alanyl-D-glutamyl-6-carboxy-L-lysyl-D-alanyl-D-alanine (R04617, EC 6.3.2.10). Catalysed by UDP-N-acetylmuramoyl-tripeptide--D-alanyl-D-alanine ligase: murF (CULC809_01500).
  L-Homoserine <=> L-Aspartate 4-semialdehyde. L-Homoserine + NAD+ <=> L-Aspartate 4-semialdehyde + NADH + H+ (R01773, EC 1.1.1.3). Catalysed by homoserine dehydrogenase: hom (CULC809_00879).
  L-Homoserine <=> L-Aspartate 4-semialdehyde. L-Homoserine + NADP+ <=> L-Aspartate 4-semialdehyde + NADPH + H+ (R01775, EC 1.1.1.3). Catalysed by homoserine dehydrogenase: hom.

Compounds on the reference map, across all species
Acetyl-CoA; 2-Oxoglutarate; L-Lysine; L-Aspartate; L-Homoserine; 2-Oxoadipate; L-Aspartate 4-semialdehyde; N6-(L-1,3-Dicarboxypropyl)-L-lysine; LL-2,6-Diaminoheptanedioate; meso-2,6-Diaminoheptanedioate; L-2-Aminoadipate; (R)-2-Hydroxybutane-1,2,4-tricarboxylate; 4-Phospho-L-aspartate; L-2-Amino-6-oxoheptanedioate; 2,3,4,5-Tetrahydrodipicolinate; (Z)-But-1-ene-1,2,4-tricarboxylate; L-2-Aminoadipate 6-semialdehyde; N6-Acetyl-LL-2,6-diaminoheptanedioate; N-Succinyl-LL-2,6-diaminoheptanedioate; N-Succinyl-2-L-amino-6-oxoheptanedioate; UDP-N-acetylmuramoyl-L-alanyl-gamma-D-glutamyl-meso-2,6-diaminopimelate; UDP-N-acetylmuramoyl-L-alanyl-D-glutamyl-6-carboxy-L-lysyl-D-alanyl-D-alanine; alpha-Aminoadipoyl-S-acyl enzyme; N-Acetyl-L-2-amino-6-oxopimelate; L-2-Aminoadipate adenylate; Homoisocitrate; L-Pyrrolysine; LysW-gamma-L-alpha-aminoadipate; LysW-gamma-L-alpha-aminoadipyl 6-phosphate; LysW-gamma-L-alpha-aminoadipate 6-semialdehyde; LysW-gamma-L-lysine; (2S,4S)-4-Hydroxy-2,3,4,5-tetrahydrodipicolinate; (2R,3R)-3-Methylornithine; (2R,3R)-3-Methylornithinyl-N6-lysine; (2R,3R)-3-Methylglutamyl-5-semialdehyde-N6-lysine

Name of this pathway: Lysine biosynthesis - Corynebacterium ulcerans 809
KEGG pathway cuc00300
Class: Metabolism > Amino acid metabolism

Modules complete in this genome
  Lysine biosynthesis, succinyl-DAP pathway, aspartate => lysine (M00016)

Related pathways
  Glycolysis / Gluconeogenesis; Citrate cycle (TCA cycle); Alanine, aspartate and glutamate metabolism; Glycine, serine and threonine metabolism; Lysine degradation; Peptidoglycan biosynthesis; Pyruvate metabolism
